Pathway: Ribosome biogenesis in eukaryotes - Bifidobacterium eulemuris
KEGG pathway beu03008
Organism: Bifidobacterium eulemuris (Prokaryotes > Bacteria > Actinomycetota > Bifidobacterium)
Projected from a reference pathway through KEGG orthologs, so not all of it need apply to this organism.
Class: Genetic Information Processing > Translation

Ribosomes are the cellular factories responsible for making proteins. In eukaryotes, ribosome biogenesis involves the production and correct assembly of four rRNAs and about 80 ribosomal proteins. It requires hundreds of factors not present in the mature particle. In the absence of these proteins, ribosome biogenesis is stalled and cell growth is terminated even under optimal growth conditions. The primary pre-rRNA transcript is assembled into the 90S pre-ribosome, which contains both 40S and 60S assembly factors. Within this complex, the pre-rRNA is cleaved. pre-60S ribosomes are subjected to several sequential processing steps in the nucleoplasm involving numerous assembly intermediates before it is exported to the cytoplasm and matured into the 60S ribosomal subunit. The pre-40S ribosome is matured to the small ribosomal subunit in the cytoplasm by cleavage.

## Genes
- BE0216_09270: ribonuclease III [K03685; EC 3.1.26.3]
